Propanoate degradation in Kangiella geojedonensis

Class: Organic acid metabolism. Proteins placed by automatic annotation (unreviewed entries).

Member: aconitate hydratase (EC 4.2.1.3); 2-methylcitrate dehydratase (EC 4.2.1.79). Genes: TQ33_0836 (A0A0F6RBR5)
  citrate = D-threo-isocitrate [RHEA:10336]
  (2S,3S)-2-methylcitrate = 2-methyl-cis-aconitate + H2O [RHEA:17725]
Member: aconitate hydratase (EC 4.2.1.3); 2-methylisocitrate dehydratase (EC 4.2.1.99). Genes: TQ33_1259 (A0A0F6TQT8)
  citrate = D-threo-isocitrate [RHEA:10336]
  (2S,3R)-3-hydroxybutane-1,2,3-tricarboxylate = 2-methyl-cis-aconitate + H2O [RHEA:17941]
Member: methylisocitrate lyase (EC 4.1.3.30). Genes: prpB (TQ33_0829, A0A0F6RC81)
  (2S,3R)-3-hydroxybutane-1,2,3-tricarboxylate = pyruvate + succinate [RHEA:16809]
